# Xenorhabdus griffiniae ID10

Carbohydrate-active enzymes of this genome, by CAZy family (locus or protein name [GenBank protein]).
Taxonomy ID: 351672
Lineage: cellular organisms; Bacteria; Pseudomonadati; Pseudomonadota; Gammaproteobacteria; Enterobacterales; Morganellaceae; Xenorhabdus
Glycoside Hydrolases (GH) in 25 proteins; GlycosylTransferases (GT) in 35 proteins; Carbohydrate Esterases (CE) in 3 proteins; Auxiliary Activitys (AA) in 1 proteins; Carbohydrate-Binding Modules (CBM) in 4 proteins

GH1
  WDV75_04160 [WXG18828.1]
  WDV75_04325 (AscB) [WXG18859.1]
GH3
  WDV75_12735 (NagZ) [WXG16439.1]
GH13
  WDV75_00570 (TreC) [WXG18196.1]
GH19
  WDV75_02320 [WXG18515.1]
  WDV75_16335 [WXG17094.1]
GH20
  WDV75_07120 [WXG19357.1]
GH23
  WDV75_04260 (SltY) [WXG18846.1]
  WDV75_06420 (MltC) [WXG19242.1]
  WDV75_14755 (MltF) [WXG16808.1]
  WDV75_11135 [WXG16154.1]
GH23+CBM50+CBM50
  WDV75_03135 (MltD) [WXG18648.1]
GH24
  WDV75_13005 [WXG16490.1]
GH65
  WDV75_09185 (fragment) [WXG19724.1]
GH73
  WDV75_08795 (FlgJ) [WXG19653.1]
  WDV75_17495 [WXG17297.1]
GH77
  WDV75_01760 (MalQ) [WXG18414.1]
GH88
  WDV75_19510 [WXG17654.1]
GH102
  WDV75_02385 (MltA) [WXG18524.1]
GH103
  WDV75_09700 [WXG19819.1]
GH135
  WDV75_00120 (AtpI) [WXG18120.1]
GHnc
  WDV75_04905 [WXG18965.1]
  WDV75_12770 (MltG) [WXG16446.1]
GT1
  WDV75_14420 [WXG16751.1]
GT2
  WDV75_18470 [WXG17467.1]
  WDV75_11045 (ArnC) [WXG16138.1]
  WDV75_05145 [WXG19009.1]
  WDV75_21495 [WXG17995.1]
  WDV75_13115 (PgaC) [WXG16508.1]
  WDV75_21525 [WXG18001.1]
  WDV75_21665 [WXG18026.1]
GT4
  WDV75_21480 [WXG17993.1]
  WDV75_21475 [WXG17992.1]
  WDV75_21465 [WXG17990.1]
  WDV75_21985 [WXG18084.1]
  WDV75_21645 [WXG18022.1]
  WDV75_21515 [WXG17999.1]
  WDV75_21510 [WXG17998.1]
GT9
  WDV75_21540 (RfaC) [WXG18003.1]
  WDV75_21545 (RfaF) [WXG18004.1]
  WDV75_21505 (RfaQ) [WXG17997.1]
  WDV75_14275 [WXG16725.1]
GT19
  WDV75_17300 (LpxB) [WXG17259.1]
GT26
  WDV75_20435 (WecG) [WXG17813.1]
GT28
  WDV75_16070 (MurG) [WXG17046.1]
GT30
  WDV75_21500 (WaaA) [WXG17996.1]
GT35
  WDV75_01765 (MalP) [WXG18415.1]
GT51
  WDV75_18620 (MtgA) [WXG17495.1]
  WDV75_00300 (MrcA) [WXG18149.1]
  WDV75_16400 (MrcB) [WXG17107.1]
GT56
  WDV75_20445 [WXG17815.1]
GT83
  WDV75_11030 (ArnT) [WXG16135.1]
GT119
  WDV75_06975 (MrdB) [WXG19335.1]
  WDV75_16075 (FtsW) [WXG17047.1]
GT120
  WDV75_20440 (WzyE) [WXG17814.1]
GT121
  WDV75_21990 (RfaL) [WXG18085.1]
GTnc
  WDV75_21660 [WXG18025.1]
  WDV75_21470 [WXG17991.1]
CE4+GH153
  WDV75_13110 (PgaB) [WXG16507.1]
CE9
  WDV75_07100 (NagA) [WXG19353.1]
CE11
  WDV75_16040 (LpxC) [WXG17040.1]
AA10
  WDV75_12995 [WXG16488.1]
CBM48+GH13
  WDV75_07240 (PulA) [WXG19381.1]
CBM50
  WDV75_16680 (NlpD) [WXG17158.1]
  WDV75_09580 (MepM) [WXG19795.1]